Mitochondrial fatty acid beta-oxidation in Catharus fuscescens

Class: Lipid metabolism. Proteins placed by automatic annotation (unreviewed entries).

Member: long-chain-acyl-CoA dehydrogenase (EC 1.3.8.8). Genes: Acadl (CATFUS_R09477, A0A7L2D555)
  hexanoyl-CoA + oxidized [electron-transfer flavoprotein] + H(+) = (2E)-hexenoyl-CoA + reduced [electron-transfer flavoprotein] [RHEA:43464]
  oxidized [electron-transfer flavoprotein] + hexadecanoyl-CoA + H(+) = (2E)-hexadecenoyl-CoA + reduced [electron-transfer flavoprotein] [RHEA:43448]
  tetradecanoyl-CoA + oxidized [electron-transfer flavoprotein] + H(+) = (2E)-tetradecenoyl-CoA + reduced [electron-transfer flavoprotein] [RHEA:47316]
  dodecanoyl-CoA + oxidized [electron-transfer flavoprotein] + H(+) = (2E)-dodecenoyl-CoA + reduced [electron-transfer flavoprotein] [RHEA:47296]
  decanoyl-CoA + oxidized [electron-transfer flavoprotein] + H(+) = (2E)-decenoyl-CoA + reduced [electron-transfer flavoprotein] [RHEA:48176]
  octanoyl-CoA + oxidized [electron-transfer flavoprotein] + H(+) = (2E)-octenoyl-CoA + reduced [electron-transfer flavoprotein] [RHEA:48180]
  a long-chain 2,3-saturated fatty acyl-CoA + oxidized [electron-transfer flavoprotein] + H(+) = a long-chain (2E)-enoyl-CoA + reduced [electron-transfer flavoprotein] [RHEA:17721]
  octadecanoyl-CoA + oxidized [electron-transfer flavoprotein] + H(+) = (2E)-octadecenoyl-CoA + reduced [electron-transfer flavoprotein] [RHEA:47240]
  eicosanoyl-CoA + oxidized [electron-transfer flavoprotein] + H(+) = (2E)-eicosenoyl-CoA + reduced [electron-transfer flavoprotein] [RHEA:47236]
  oxidized [electron-transfer flavoprotein] + (9Z)-octadecenoyl-CoA + H(+) = (2E,9Z)-octadecadienoyl-CoA + reduced [electron-transfer flavoprotein] [RHEA:47300]
  docosanoyl-CoA + oxidized [electron-transfer flavoprotein] + H(+) = (2E)-docosenoyl-CoA + reduced [electron-transfer flavoprotein] [RHEA:47228]
  (5Z)-tetradecenoyl-CoA + oxidized [electron-transfer flavoprotein] + H(+) = (2E,5Z)-tetradecadienoyl-CoA + reduced [electron-transfer flavoprotein] [RHEA:47448]
  tetracosanoyl-CoA + oxidized [electron-transfer flavoprotein] + H(+) = (2E)-tetracosenoyl-CoA + reduced [electron-transfer flavoprotein] [RHEA:47232]
